Glutathione metabolism in unclassified Ruminococcus (metagenomic species pangenome msp_0606)
Subsystem of Gut microbiome atlas model msp_0606, a genome-scale metabolic model of unclassified Ruminococcus (metagenomic species pangenome msp_0606). It holds 4 reactions.
The model file names no subsystems; reactions are grouped by the subsystem or pathway that their identifiers have in BiGG, VMH, KEGG or MetaCyc, so a group may be only a fragment of its pathway.

1. Isocitrate:NADP+ oxidoreductase (decarboxylating), EC 1.1.1.42
   NADP + Isocitrate -> NADPH + CO2 + 2-Oxoglutarate  (cytosol)

2. glutathione hydralase (periplasmic), EC 2.3.2.2, 3.4.11.4
   H2O + GSH <-> L-Glutamate + Cys-Gly  (cytosol)

3. membrane alanyl aminopeptidase, EC 3.4.11.2, 3.4.11.1, 3.4.11.23, 3.4.13.3
   H2O + Cys-Gly <-> Glycine + L-Cysteine  (cytosol)

4. S-adenosylmethioninamine:cadaverine 3-aminopropyltransferase, EC 2.5.1.16
   S-Adenosylmethioninamine + Cadaverine -> H+ + 5-Methylthioadenosine + Aminopropylcadaverine  (cytosol)